Sphingolipid metabolism

Organism: Amborella trichopoda
Source: Plant Reactome R-ATR-1119325; GO: sphingolipid metabolic process (GO:0006665)

Inferred computationally, by protein orthology, from the curated rice pathway; names of forms and residue numbers follow that pathway's proteins.

Part of: Fatty acid and lipid metabolism

Steps, following the curated links (steps without a link are placed after those that make their inputs):

Reaction 1: Formation of 3-ketosphinganine
Equation: L-Ser [cytosol] + PALM-CoA [cytosol] => 3-ketosphinganine [endoplasmic reticulum membrane] + CO2 [cytosol] + CoA-SH [cytosol]
Enzyme or catalyst: SPT [endoplasmic reticulum membrane], serine C-palmitoyltransferase activity (EC 2.3.1.50)
Where:
  L-Ser = L-serine zwitterion
  PALM-CoA = palmitoyl-CoA(4-)
  3-ketosphinganine = 3-dehydrosphinganine
  CoA-SH = coenzyme A(4-)
  SPT = any of LOC18424129, LCB1

Reaction 2: Formation of sphinganine
Equation: 3-ketosphinganine [endoplasmic reticulum membrane] + NADPH [cytosol] => SPA [endoplasmic reticulum membrane] + NADP+ [cytosol]
Enzyme or catalyst: TSC10A [endoplasmic reticulum membrane], 3-dehydrosphinganine reductase activity (EC 1.1.1.102)
Where:
  SPA = sphinganine

Reaction 3: Formation of SPAP
Equation: SPA [endoplasmic reticulum membrane] + ATP [cytosol] => ADP [cytosol] + SPAP [cytosol]
Enzyme or catalyst: SPHK1 [cytosol], sphingosine kinase activity (EC 2.7.1.91)
Where:
  SPAP = sphinganine 1-phosphate(1-)
Followed by: step 4

Reaction 4: Formation of phosphoethanolamine
Equation: SPAP => HXAL + PETA
Compartment: cytosol
Enzyme or catalyst: DPL1 [endoplasmic reticulum membrane], sphinganine-1-phosphate aldolase activity (EC 4.1.2.27)
Where:
  HXAL = hexadecanal
  PETA = O-phosphoethanolamine

Reaction 5: Formation of dihydroceramide
Equation: SPA [endoplasmic reticulum membrane] + LCFA-CoA [cytosol] => DHCE [endoplasmic reticulum membrane] + CoA-SH [cytosol]
Enzyme or catalyst: SAT [endoplasmic reticulum membrane], sphingosine N-acyltransferase activity (EC 2.3.1.24)
Where:
  LCFA-CoA = long-chain fatty acyl-CoA
  DHCE = dihydroceramide
  SAT = any of LOH2, LOC18434033
Followed by: step 8, step 7, step 6

Reaction 6: Formation of ceramide 1-phosphate
Equation: CERA [endoplasmic reticulum membrane] + ATP [cytosol] => ADP [cytosol] + C1P [endoplasmic reticulum membrane]
Enzyme or catalyst: ACD5 [cytosol], ceramide kinase activity (EC 2.7.1.138)
Where:
  CERA = N-acylsphingoid
  C1P = N-acylsphingosine 1-phosphate

Reaction 7: Formation of phytoceramide
Equation: O2 [cytosol] + DHCE [endoplasmic reticulum membrane] + NADPH [cytosol] => phytoceramide [endoplasmic reticulum membrane] + H2O + NADP+ [cytosol]
Enzyme or catalyst: FAH [endoplasmic reticulum membrane], fatty acid 2-hydroxylase activity
Where:
  FAH = any of LOC18422395, SBH2, LOC18443053

Reaction 8: Formation of CERA
Equation: DHCE [endoplasmic reticulum membrane] + O2 [cytosol] + NADPH [cytosol] => CERA [endoplasmic reticulum membrane] + H2O + NADP+ [cytosol]
Enzyme or catalyst: DES-1-LIKE [endoplasmic reticulum membrane], sphingolipid delta-4 desaturase activity (EC 1.14.19.17)

Participating genes (12): ACD5, DES-1-LIKE, DPL1, LCB1, LOC18422395, LOC18424129, LOC18434033, LOC18443053, LOH2, SBH2, SPHK1, TSC10A